Organism: Bosea vaviloviae Vaf18, genome GCF_001741865.1 (Alphaproteobacteria); 12 of 14 orthologous groups of one pathway present.

- GlnS, Glutamyl-tRNA synthetase (COG0008; EC 6.1.1.17): BHK69_RS15660 (WP_069690909.1, 446 aa), BHK69_RS20170 (WP_069691655.1, 472 aa), BHK69_RS33030 (WP_244548394.1, 331 aa)
- HemL, Glutamate-1-semialdehyde aminotransferase (COG0001; EC 5.4.3.8): BHK69_RS00110 (WP_069688334.1, 432 aa), BHK69_RS01870 (WP_069688633.1, 413 aa), BHK69_RS18460 (WP_069691369.1, 2646 aa)
- HemB, Delta-aminolevulinic acid dehydratase (porphobilinogen synthase) (COG0113; EC 4.2.1.24): BHK69_RS16855 (WP_244548531.1, 322 aa)
- HemC, Porphobilinogen deaminase (COG0181; EC 2.5.1.61): BHK69_RS01265 (WP_069688532.1, 314 aa)
- HemD, Uroporphyrinogen-III synthase (COG1587; EC 4.2.1.75): BHK69_RS02050 (WP_069688660.1, 686 aa)
- HemE, Uroporphyrinogen-III decarboxylase (COG0407; EC 4.1.1.37): BHK69_RS04620 (WP_069689083.1, 344 aa)
- HemF, Coproporphyrinogen III oxidase, oxygen-dependent (COG0408; EC 1.3.3.3): BHK69_RS26975 (WP_069692802.1, 307 aa)
- HemN, Coproporphyrinogen III oxidase, SAM-dependent (COG0635; EC 1.3.98.3): BHK69_RS08600 (WP_069689734.1, 400 aa)
- HemY, Protoporphyrinogen IX oxidase (COG1232; EC 1.3.3.4): BHK69_RS02505 (WP_069688734.1, 473 aa)
- HemJ, Protoporphyrinogen oxidase HemJ (COG1981; EC 1.3.99.-): BHK69_RS04615 (WP_069689082.1, 140 aa)
- HemH, Protoheme ferro-lyase (ferrochelatase) (COG0276; EC 4.99.1.1): BHK69_RS01605 (WP_069688591.1, 354 aa)
- CysG2, Siroheme synthase (precorrin-2 oxidase/ferrochelatase domain) (COG1648; EC 1.3.1.76): BHK69_RS19945 (WP_069691618.1, 485 aa)
Not found in this genome: HemA (COG0373), FldA (COG0716)

Pathway or system: Heme biosynthesis.
